FMN biosynthesis in Halodesulfovibrio marinisediminis DSM 17456

Class: Cofactor biosynthesis. Proteins placed by automatic annotation (unreviewed entries).

Sub-pathway: FMN from riboflavin (ATP route)
Step 1 of 1: riboflavin kinase (EC 2.7.1.26); FAD synthase (EC 2.7.7.2). Genes: SAMN02745161_1174 (A0A1N6F901)
  riboflavin + ATP = FMN + ADP + H(+) [RHEA:14357]
  FMN + ATP + H(+) = FAD + diphosphate [RHEA:17237]
